L-histidine biosynthesis in Methylorubrum salsuginis

Class: Amino-acid biosynthesis. Proteins placed by automatic annotation (unreviewed entries).

Sub-pathway: L-histidine from 5-phospho-alpha-D-ribose 1-diphosphate
Step 1 of 9: ATP phosphoribosyltransferase (EC 2.4.2.17). Genes: hisG (SAMN04488125_13318, A0A1I4LZ94)
  1-(5-phospho-beta-D-ribosyl)-ATP + diphosphate = 5-phospho-alpha-D-ribose 1-diphosphate + ATP [RHEA:18473]
Step 2 of 9: phosphoribosyl-ATP diphosphatase (EC 3.6.1.31). Genes: hisE (SAMN04488125_13620, A0A1I4MAN2)
  1-(5-phospho-beta-D-ribosyl)-ATP + H2O = 1-(5-phospho-beta-D-ribosyl)-5'-AMP + diphosphate + H(+) [RHEA:22828]
Step 3 of 9: phosphoribosyl-AMP cyclohydrolase (EC 3.5.4.19); phosphoribosyl-ATP diphosphatase (EC 3.6.1.31). Genes: hisI (SAMN04488125_103265, A0A1I4BMZ6)
  1-(5-phospho-beta-D-ribosyl)-5'-AMP + H2O = 1-(5-phospho-beta-D-ribosyl)-5-[(5-phospho-beta-D-ribosylamino)methylideneamino]imidazole-4-carboxamide [RHEA:20049]
  1-(5-phospho-beta-D-ribosyl)-ATP + H2O = 1-(5-phospho-beta-D-ribosyl)-5'-AMP + diphosphate + H(+) [RHEA:22828]
Step 4 of 9: 1-(5-phosphoribosyl)-5-[(5-phosphoribosylamino)methylideneamino]imidazole-4-carboxamide isomerase (EC 5.3.1.16). Genes: hisA (SAMN04488125_13626, A0A1I4MBE8)
  1-(5-phospho-beta-D-ribosyl)-5-[(5-phospho-beta-D-ribosylamino)methylideneamino]imidazole-4-carboxamide = 5-[(5-phospho-1-deoxy-D-ribulos-1-ylimino)methylamino]-1-(5-phospho-beta-D-ribosyl)imidazole-4-carboxamide [RHEA:15469]
Step 5 of 9: imidazole glycerol-phosphate synthase (EC 4.3.2.10). Genes: hisF (SAMN04488125_13627, A0A1I4MB08)
  5-[(5-phospho-1-deoxy-D-ribulos-1-ylimino)methylamino]-1-(5-phospho-beta-D-ribosyl)imidazole-4-carboxamide + L-glutamine = D-erythro-1-(imidazol-4-yl)glycerol 3-phosphate + 5-amino-1-(5-phospho-beta-D-ribosyl)imidazole-4-carboxamide + L-glutamate + H(+) [RHEA:24793]
Step 5 of 9: imidazole glycerol-phosphate synthase (EC 4.3.2.10); glutaminase (EC 3.5.1.2). Genes: hisH (SAMN04488125_13625, A0A1I4MAQ7)
  5-[(5-phospho-1-deoxy-D-ribulos-1-ylimino)methylamino]-1-(5-phospho-beta-D-ribosyl)imidazole-4-carboxamide + L-glutamine = D-erythro-1-(imidazol-4-yl)glycerol 3-phosphate + 5-amino-1-(5-phospho-beta-D-ribosyl)imidazole-4-carboxamide + L-glutamate + H(+) [RHEA:24793]
  L-glutamine + H2O = L-glutamate + NH4(+) [RHEA:15889]
Step 6 of 9: imidazoleglycerol-phosphate dehydratase (EC 4.2.1.19). Genes: hisB (SAMN04488125_13623, A0A1I4MAS0)
  D-erythro-1-(imidazol-4-yl)glycerol 3-phosphate = 3-(imidazol-4-yl)-2-oxopropyl phosphate + H2O [RHEA:11040]
Step 7 of 9: histidinol-phosphate transaminase (EC 2.6.1.9). Genes: hisC (SAMN04488125_11458, A0A1I4HCM6)
  L-histidinol phosphate + 2-oxoglutarate = 3-(imidazol-4-yl)-2-oxopropyl phosphate + L-glutamate [RHEA:23744]
Step 9 of 9: histidinol dehydrogenase (EC 1.1.1.23). Genes: hisD (SAMN04488125_12346, A0A1I4K8R4)
  L-histidinol + 2 NAD(+) + H2O = L-histidine + 2 NADH + 3 H(+) [RHEA:20641]
